Organism: Sulfurimonas gotlandica GD1. Proteins placed by automatic annotation (unreviewed entries).

Member: anhydro-N-acetylmuramic acid kinase (EC 2.7.1.170). Genes: anmK (SMGD1_1026, B6BGC3)
  1,6-anhydro-N-acetyl-beta-muramate + ATP + H2O = N-acetyl-D-muramate 6-phosphate + ADP + H(+) [RHEA:24952]

Pathway: peptidoglycan recycling (cell wall biogenesis) in Sulfurimonas gotlandica GD1.
